Oxidative phosphorylation in Sphaerospermopsis reniformis

Class: Energy metabolism. Proteins placed by automatic annotation (unreviewed entries).

Member: cytochrome-c oxidase (EC 7.1.1.9). Genes: SR1949_16470 (A0A479ZYJ5), SR1949_16020 (A0A479ZZ04), SR1949_50830 (A0A480A613)
  4 Fe(II)-[cytochrome c] + O2 + 8 H(+)(in) = 4 Fe(III)-[cytochrome c] + 2 H2O + 4 H(+)(out) [RHEA:11436]
